HSFA7/ HSFA6B-regulatory network-induced by drought and ABA.

Organism: Medicago truncatula
Source: Plant Reactome R-MTR-9623703

Inferred computationally, by protein orthology, from the curated rice pathway; names of forms and residue numbers follow that pathway's proteins.

Part of: Response to Drought
Child pathways:
- Abscisic acid (ABA) mediated signaling

Members (sub-pathways included) (14): LOC11411017, LOC11413484, LOC11417962, LOC11418713, LOC11425747, LOC11431922, LOC11435594, LOC25482657, LOC25486432, LOC25489354, LOC25493036, LOC25494205, LOC25502404, gene7981